1-deoxy-D-xylulose 5-phosphate biosynthesis in Hartmannibacter diazotrophicus

Class: Metabolic intermediate biosynthesis. Proteins placed by automatic annotation (unreviewed entries).

Sub-pathway: 1-deoxy-D-xylulose 5-phosphate from D-glyceraldehyde 3-phosphate and pyruvate
Step 1 of 1: 1-deoxy-D-xylulose-5-phosphate synthase (EC 2.2.1.7). Genes: dxs_2 (HDIA_1210, A0A2C9D4Q2)
  D-glyceraldehyde 3-phosphate + pyruvate + H(+) = 1-deoxy-D-xylulose 5-phosphate + CO2 [RHEA:12605]
